Organism: Mus musculus (translated from human by orthology)
Evidence: text mining, prediction, high-throughput screens or automatic expansion of pathway diagrams; not curated as such by hand

Text-mined or predicted regulation:
1. Transcription factors without a cited paper, each regulates transcription of [this gene product]: Atf4, Deaf1, Irf3, Klf1, Klf13, Nfya, Nfyb, Pou2f1, Rfx5, Sp2, Terf2, Znf207 [ReMap, DoRothEA confidence D]; Cebpa, E2f4, Egr1, Fos, Foxp1, Hnf4a, Runx1, Tfap2c [PAZAR, DoRothEA confidence D]; E2f1 [PAZAR, ReMap, DoRothEA confidence B]; Elk4 [ENCODE-proximal]; Ets1 [HOCOMOCO, PAZAR, DoRothEA confidence C]

Target: Tmbim6
Identifier: Q9D2C7
Protein name: Bax inhibitor 1